One subsystem of AGORA2 Actinomyces oris T14V, a genome-scale metabolic model of Actinomyces oris T14V, version 2.01: 126 reactions and 108 genes.

1. Demand for ATP, Cytosolic
   ATP + Water => ADP + proton + hydrogenphosphate  (cytosol)

2. DNA replication
   => DNA replication  (cytosol)
   Genes: unknown gene and Actinomyces_oris_T14V__.RAST.CDS.759 and Actinomyces_oris_T14V__.RAST.CDS.1076 and Actinomyces_oris_T14V__.RAST.CDS.2585 and (Actinomyces_oris_T14V__.RAST.CDS.2072 or Actinomyces_oris_T14V__.RAST.CDS.2456) and unknown gene and Actinomyces_oris_T14V__.RAST.CDS.1075 and Actinomyces_oris_T14V__.RAST.CDS.1071 and Actinomyces_oris_T14V__.RAST.CDS.2314 and Actinomyces_oris_T14V__.RAST.CDS.2390 and Actinomyces_oris_T14V__.RAST.CDS.1962 and Actinomyces_oris_T14V__.RAST.CDS.2492 and unknown gene and Actinomyces_oris_T14V__.RAST.CDS.2489 and unknown gene and Actinomyces_oris_T14V__.RAST.CDS.774 and Actinomyces_oris_T14V__.RAST.CDS.1072 and Actinomyces_oris_T14V__.RAST.CDS.186 and Actinomyces_oris_T14V__.RAST.CDS.2182 and Actinomyces_oris_T14V__.RAST.CDS.1804 and Actinomyces_oris_T14V__.RAST.CDS.2391 and (Actinomyces_oris_T14V__.RAST.CDS.1049 or Actinomyces_oris_T14V__.RAST.CDS.141 or Actinomyces_oris_T14V__.RAST.CDS.1409) and Actinomyces_oris_T14V__.RAST.CDS.860

3. Protein biosynthesis
   => Protein biosynthesis  (cytosol)
   Genes: Actinomyces_oris_T14V__.RAST.CDS.410 and Actinomyces_oris_T14V__.RAST.CDS.427 and (Actinomyces_oris_T14V__.RAST.CDS.262 or Actinomyces_oris_T14V__.RAST.CDS.42) and Actinomyces_oris_T14V__.RAST.CDS.2116 and Actinomyces_oris_T14V__.RAST.CDS.184 and Actinomyces_oris_T14V__.RAST.CDS.439 and Actinomyces_oris_T14V__.RAST.CDS.1984 and Actinomyces_oris_T14V__.RAST.CDS.1996 and (Actinomyces_oris_T14V__.RAST.CDS.1626 or Actinomyces_oris_T14V__.RAST.CDS.263) and (Actinomyces_oris_T14V__.RAST.CDS.264 or Actinomyces_oris_T14V__.RAST.CDS.425) and Actinomyces_oris_T14V__.RAST.CDS.992 and Actinomyces_oris_T14V__.RAST.CDS.430 and Actinomyces_oris_T14V__.RAST.CDS.474 and Actinomyces_oris_T14V__.RAST.CDS.2324 and Actinomyces_oris_T14V__.RAST.CDS.2033 and Actinomyces_oris_T14V__.RAST.CDS.2131 and unknown gene and Actinomyces_oris_T14V__.RAST.CDS.428 and unknown gene and Actinomyces_oris_T14V__.RAST.CDS.423 and Actinomyces_oris_T14V__.RAST.CDS.431 and Actinomyces_oris_T14V__.RAST.CDS.422 and Actinomyces_oris_T14V__.RAST.CDS.438 and Actinomyces_oris_T14V__.RAST.CDS.1944 and Actinomyces_oris_T14V__.RAST.CDS.436 and Actinomyces_oris_T14V__.RAST.CDS.2117 and Actinomyces_oris_T14V__.RAST.CDS.1077 and Actinomyces_oris_T14V__.RAST.CDS.19 and Actinomyces_oris_T14V__.RAST.CDS.420 and Actinomyces_oris_T14V__.RAST.CDS.182 and Actinomyces_oris_T14V__.RAST.CDS.446 and Actinomyces_oris_T14V__.RAST.CDS.2266 and Actinomyces_oris_T14V__.RAST.CDS.1904 and Actinomyces_oris_T14V__.RAST.CDS.2278 and Actinomyces_oris_T14V__.RAST.CDS.435 and Actinomyces_oris_T14V__.RAST.CDS.2240 and (Actinomyces_oris_T14V__.RAST.CDS.266 or Actinomyces_oris_T14V__.RAST.CDS.414 or Actinomyces_oris_T14V__.RAST.CDS.271) and Actinomyces_oris_T14V__.RAST.CDS.2579 and Actinomyces_oris_T14V__.RAST.CDS.413 and Actinomyces_oris_T14V__.RAST.CDS.1786 and Actinomyces_oris_T14V__.RAST.CDS.1715 and Actinomyces_oris_T14V__.RAST.CDS.421 and Actinomyces_oris_T14V__.RAST.CDS.547 and unknown gene and Actinomyces_oris_T14V__.RAST.CDS.1359 and Actinomyces_oris_T14V__.RAST.CDS.1844 and Actinomyces_oris_T14V__.RAST.CDS.18 and unknown gene and Actinomyces_oris_T14V__.RAST.CDS.1714 and Actinomyces_oris_T14V__.RAST.CDS.412 and Actinomyces_oris_T14V__.RAST.CDS.1047 and Actinomyces_oris_T14V__.RAST.CDS.2103 and Actinomyces_oris_T14V__.RAST.CDS.426 and unknown gene and (Actinomyces_oris_T14V__.RAST.CDS.1797 or Actinomyces_oris_T14V__.RAST.CDS.265) and Actinomyces_oris_T14V__.RAST.CDS.429 and Actinomyces_oris_T14V__.RAST.CDS.1920 and Actinomyces_oris_T14V__.RAST.CDS.1978 and Actinomyces_oris_T14V__.RAST.CDS.1296 and Actinomyces_oris_T14V__.RAST.CDS.1050 and unknown gene and Actinomyces_oris_T14V__.RAST.CDS.445 and Actinomyces_oris_T14V__.RAST.CDS.432 and Actinomyces_oris_T14V__.RAST.CDS.1048 and Actinomyces_oris_T14V__.RAST.CDS.433 and Actinomyces_oris_T14V__.RAST.CDS.405 and Actinomyces_oris_T14V__.RAST.CDS.404 and Actinomyces_oris_T14V__.RAST.CDS.424 and Actinomyces_oris_T14V__.RAST.CDS.437 and Actinomyces_oris_T14V__.RAST.CDS.419 and Actinomyces_oris_T14V__.RAST.CDS.2287 and Actinomyces_oris_T14V__.RAST.CDS.183 and Actinomyces_oris_T14V__.RAST.CDS.2289 and Actinomyces_oris_T14V__.RAST.CDS.2591 and Actinomyces_oris_T14V__.RAST.CDS.2102 and Actinomyces_oris_T14V__.RAST.CDS.89 and Actinomyces_oris_T14V__.RAST.CDS.434

4. RNA transcription
   => RNA transcription  (cytosol)
   Genes: Actinomyces_oris_T14V__.RAST.CDS.1098 and Actinomyces_oris_T14V__.RAST.CDS.1078 and Actinomyces_oris_T14V__.RAST.CDS.411 and unknown gene and Actinomyces_oris_T14V__.RAST.CDS.2018 and Actinomyces_oris_T14V__.RAST.CDS.1718 and Actinomyces_oris_T14V__.RAST.CDS.2496 and Actinomyces_oris_T14V__.RAST.CDS.1719 and unknown gene and Actinomyces_oris_T14V__.RAST.CDS.1982 and unknown genes and Actinomyces_oris_T14V__.RAST.CDS.28

Boundary reactions, cytosol, leaves the system: 4-Hydroxy-benzyl alcohol; 5-deoxyribose; Hydroquinone; teichuronic acid (GlcA + GalNac, 45 repeating unit).

Boundary reactions, cytosol, both ways: 4,5-dihydroxy-2,3-pentanedione; Produced biomass; Peptidoglycan polymer (n-1 subunits).

Boundary reactions, extracellular space, both ways: meso-2,6-Diaminoheptanedioate; L-cysteate(1-); Acetate; N-acetyl-D-glucosamine; D-alanine; L-alanine; L-alanyl-L-aspartate; L-alanyl-L-glutamine; L-alanyl-L-glutamate; L-alanylglycine; L-alanyl-L-histidine; L-alanyl-L-leucine; L-alanyl-L-threonine; Allantoin; L-arabinose; Arbutin; L-aspartate; Biotin; butanesulfonate; calcium(2+); Cadmium; L-cysteinylglycine; Choline; Citrate; Chloride; Carbon dioxide; Co2+; cytosine; Cu2+; Dextrin; ethanesulfonate; Fe2+; Fe3+; Folate; Formate; D-Fructose; Fumarate; galactitol; D-Glucosamine; D-glucose; L-glutamate; Glycine; Glycyl-L-asparagine; Glycyl-L-aspartate; glycine betaine; Glycerol; Glycerol 3-phosphate; Gly-Cys; Glycyl-L-glutamine; Glycyl-L-glutamate; Glycylleucine; Glycyl-L-methionine; Glycylphenylalanine; Glycylproline; Glycyl-L-tyrosine; proton; Water; hexanesulfonate; Hg2+; Hypoxanthine; L-isoleucine; myo-inositol; Isethionic acid; potassium; D-lactate; L-lactate; L-leucine; L-lysine; Maltose; Maltohexaose; maltotriose; D-Mannose; D-Methionine; L-methionine; L-methionyl-L-alanine; L-methionine-R-sulfoxide; L-Methionine Sulfoxide; magnesium; Mn2+; D-Mannitol; 3-(n-Morpholino)Propanesulfonic Acid; Menaquinone 7; methanesulfonate; Nitrous oxide; Sodium; Nicotinate; Ammonium; Nitric oxide; Nitrite; Nitrate; O2; octadecanoate (n-C18:0); Lead; Protoheme; hydrogenphosphate; Diphosphate; L-proline; Raffinose; Salicin; D-glucitol; D-serine; L-serine; sulfate; Spermidine; Succinate; Sucrose; sulfoacetate; Taurine; Thiamin; Trehalose; L-tyrosine; uracil; Urea; L-valine; Zinc.

Genes: Actinomyces_oris_T14V__.RAST.CDS.759, Actinomyces_oris_T14V__.RAST.CDS.1076, Actinomyces_oris_T14V__.RAST.CDS.2585, Actinomyces_oris_T14V__.RAST.CDS.2072, Actinomyces_oris_T14V__.RAST.CDS.2456, Actinomyces_oris_T14V__.RAST.CDS.1075, Actinomyces_oris_T14V__.RAST.CDS.1071, Actinomyces_oris_T14V__.RAST.CDS.2314, Actinomyces_oris_T14V__.RAST.CDS.2390, Actinomyces_oris_T14V__.RAST.CDS.1962, Actinomyces_oris_T14V__.RAST.CDS.2492, Actinomyces_oris_T14V__.RAST.CDS.2489, Actinomyces_oris_T14V__.RAST.CDS.774, Actinomyces_oris_T14V__.RAST.CDS.1072, Actinomyces_oris_T14V__.RAST.CDS.186, Actinomyces_oris_T14V__.RAST.CDS.2182, Actinomyces_oris_T14V__.RAST.CDS.1804, Actinomyces_oris_T14V__.RAST.CDS.2391, Actinomyces_oris_T14V__.RAST.CDS.1049, Actinomyces_oris_T14V__.RAST.CDS.141, Actinomyces_oris_T14V__.RAST.CDS.1409, Actinomyces_oris_T14V__.RAST.CDS.860, Actinomyces_oris_T14V__.RAST.CDS.410, Actinomyces_oris_T14V__.RAST.CDS.427, Actinomyces_oris_T14V__.RAST.CDS.262, Actinomyces_oris_T14V__.RAST.CDS.42, Actinomyces_oris_T14V__.RAST.CDS.2116, Actinomyces_oris_T14V__.RAST.CDS.184, Actinomyces_oris_T14V__.RAST.CDS.439, Actinomyces_oris_T14V__.RAST.CDS.1984, Actinomyces_oris_T14V__.RAST.CDS.1996, Actinomyces_oris_T14V__.RAST.CDS.1626, Actinomyces_oris_T14V__.RAST.CDS.263, Actinomyces_oris_T14V__.RAST.CDS.264, Actinomyces_oris_T14V__.RAST.CDS.425, Actinomyces_oris_T14V__.RAST.CDS.992, Actinomyces_oris_T14V__.RAST.CDS.430, Actinomyces_oris_T14V__.RAST.CDS.474, Actinomyces_oris_T14V__.RAST.CDS.2324, Actinomyces_oris_T14V__.RAST.CDS.2033, Actinomyces_oris_T14V__.RAST.CDS.2131, Actinomyces_oris_T14V__.RAST.CDS.428, Actinomyces_oris_T14V__.RAST.CDS.423, Actinomyces_oris_T14V__.RAST.CDS.431, Actinomyces_oris_T14V__.RAST.CDS.422, Actinomyces_oris_T14V__.RAST.CDS.438, Actinomyces_oris_T14V__.RAST.CDS.1944, Actinomyces_oris_T14V__.RAST.CDS.436, Actinomyces_oris_T14V__.RAST.CDS.2117, Actinomyces_oris_T14V__.RAST.CDS.1077, Actinomyces_oris_T14V__.RAST.CDS.19, Actinomyces_oris_T14V__.RAST.CDS.420, Actinomyces_oris_T14V__.RAST.CDS.182, Actinomyces_oris_T14V__.RAST.CDS.446, Actinomyces_oris_T14V__.RAST.CDS.2266, Actinomyces_oris_T14V__.RAST.CDS.1904, Actinomyces_oris_T14V__.RAST.CDS.2278, Actinomyces_oris_T14V__.RAST.CDS.435, Actinomyces_oris_T14V__.RAST.CDS.2240, Actinomyces_oris_T14V__.RAST.CDS.266, Actinomyces_oris_T14V__.RAST.CDS.414, Actinomyces_oris_T14V__.RAST.CDS.271, Actinomyces_oris_T14V__.RAST.CDS.2579, Actinomyces_oris_T14V__.RAST.CDS.413, Actinomyces_oris_T14V__.RAST.CDS.1786, Actinomyces_oris_T14V__.RAST.CDS.1715, Actinomyces_oris_T14V__.RAST.CDS.421, Actinomyces_oris_T14V__.RAST.CDS.547, Actinomyces_oris_T14V__.RAST.CDS.1359, Actinomyces_oris_T14V__.RAST.CDS.1844, Actinomyces_oris_T14V__.RAST.CDS.18, Actinomyces_oris_T14V__.RAST.CDS.1714, Actinomyces_oris_T14V__.RAST.CDS.412, Actinomyces_oris_T14V__.RAST.CDS.1047, Actinomyces_oris_T14V__.RAST.CDS.2103, Actinomyces_oris_T14V__.RAST.CDS.426, Actinomyces_oris_T14V__.RAST.CDS.1797, Actinomyces_oris_T14V__.RAST.CDS.265, Actinomyces_oris_T14V__.RAST.CDS.429, Actinomyces_oris_T14V__.RAST.CDS.1920, Actinomyces_oris_T14V__.RAST.CDS.1978, Actinomyces_oris_T14V__.RAST.CDS.1296, Actinomyces_oris_T14V__.RAST.CDS.1050, Actinomyces_oris_T14V__.RAST.CDS.445, Actinomyces_oris_T14V__.RAST.CDS.432, Actinomyces_oris_T14V__.RAST.CDS.1048, Actinomyces_oris_T14V__.RAST.CDS.433, Actinomyces_oris_T14V__.RAST.CDS.405, Actinomyces_oris_T14V__.RAST.CDS.404, Actinomyces_oris_T14V__.RAST.CDS.424, Actinomyces_oris_T14V__.RAST.CDS.437, Actinomyces_oris_T14V__.RAST.CDS.419, Actinomyces_oris_T14V__.RAST.CDS.2287, Actinomyces_oris_T14V__.RAST.CDS.183, Actinomyces_oris_T14V__.RAST.CDS.2289, Actinomyces_oris_T14V__.RAST.CDS.2591, Actinomyces_oris_T14V__.RAST.CDS.2102, Actinomyces_oris_T14V__.RAST.CDS.89, Actinomyces_oris_T14V__.RAST.CDS.434, Actinomyces_oris_T14V__.RAST.CDS.1098, Actinomyces_oris_T14V__.RAST.CDS.1078, Actinomyces_oris_T14V__.RAST.CDS.411, Actinomyces_oris_T14V__.RAST.CDS.2018, Actinomyces_oris_T14V__.RAST.CDS.1718, Actinomyces_oris_T14V__.RAST.CDS.2496, Actinomyces_oris_T14V__.RAST.CDS.1719, Actinomyces_oris_T14V__.RAST.CDS.1982, Actinomyces_oris_T14V__.RAST.CDS.28

Subsystem: Exchange/demand reaction